Receptor: TIGIT
Organism: Equus caballus

Ligands in cell-cell communication lists:
- LOC100070567: listed by ConnectomeDB2025; inferred from the human pair; PMID 19815499, 24658051
- NECTIN2: listed by ConnectomeDB2025; inferred from the human pair; PMID 19815499, 28515320, 37542773
- NECTIN4: listed by ConnectomeDB2025; inferred from the human pair; PMID 32503945, 37542773